Pyrimidine biosynthesis in Bathymodiolus thermophilus thioautotrophic gill symbiont EPR9N

Genome GCF_003711265.1 (Gammaproteobacteria); 8 of 10 orthologous groups present.

- PyrB, Asparta (COG0540; Hte carbamoyltransferase, catalytic subunit): MS2017_RS00515 (WP_122950910.1, 317 aa)
- PyrC, Dihydroorotase (COG0418; EC 3.5.2.3): MS2017_RS00110 (WP_122950869.1, 348 aa)
  (S)-dihydroorotate + H2O = N-carbamoyl-L-aspartate + H(+)
- PyrD, Dihydroorotate dehydrogenase (COG0167; EC 1.3.5.2): MS2017_RS00055 (WP_122950859.1, 328 aa)
  (S)-dihydroorotate + a quinone = orotate + a quinol
- PyrE, Orotate phosphoribosyltransferase (COG0461; EC 2.4.2.10): MS2017_RS00965 (WP_122950963.1, 212 aa)
  orotidine 5'-phosphate + diphosphate = orotate + 5-phospho-alpha-D-ribose 1-diphosphate
- PyrF, Orotidine-5'-phosphate decarboxylase (COG0284; EC 4.1.1.23): MS2017_RS06290 (WP_122951632.1, 231 aa)
  orotidine 5'-phosphate + H(+) = UMP + CO2
- Adk, Adenylate kinase (COG0563; EC 2.7.4.3): MS2017_RS00565 (WP_122950917.1, 212 aa), MS2017_RS03400 (WP_122951266.1, 177 aa)
  AMP + ATP = 2 ADP
- PyrH, Uridylate kinase (COG0528; EC 2.7.4.22): MS2017_RS01970 (WP_071565219.1, 237 aa)
  UMP + ATP = UDP + ADP
- PyrG, CTP synthase (UTP-ammonia lyase) (COG0504; EC 6.3.4.2): MS2017_RS03525 (WP_071564042.1, 546 aa)
  UTP + L-glutamine + ATP + H2O = CTP + L-glutamate + ADP + phosphate + 2 H(+)
Not found in this genome: AllB (COG0044), Ndk (COG0105)
